Carbohydrate-active enzymes of one genome, by CAZy family (locus or protein name [GenBank protein]).
Glycoside Hydrolases (GH) in 9 proteins; GlycosylTransferases (GT) in 19 proteins; Carbohydrate Esterases (CE) in 1 proteins; Carbohydrate-Binding Modules (CBM) in 6 proteins

GH3
  ACJRPX_08965 (NagZ) [XMG31109.1]
GH23
  ACJRPX_03975 [XMG30810.1]
  ACJRPX_04695 [XMG31042.1]
  ACJRPX_03860 [XMG30788.1]
GH23+CBM50+CBM50+CBM50+CBM50+CBM50+CBM50+CBM50
  ACJRPX_05340 [XMG29336.1]
GH103
  ACJRPX_04155 [XMG31026.1]
  ACJRPX_01945 [XMG30990.1]
GHnc
  ACJRPX_10080 [XMG31166.1]
  ACJRPX_09880 [XMG31151.1]
GT2
  ACJRPX_09620 [XMG30091.1]
GT2+GT2
  ACJRPX_09630 [XMG30093.1]
  ACJRPX_05405 [XMG29348.1]
GT2+GT45
  ACJRPX_09640 [XMG30095.1]
GT4
  ACJRPX_06830 [XMG29591.1]
  ACJRPX_05385 [XMG29344.1]
GT19
  ACJRPX_07045 (LpxB) [XMG29632.1]
GT25
  ACJRPX_05370 [XMG29341.1]
  ACJRPX_05375 [XMG29342.1]
  ACJRPX_05380 [XMG29343.1]
GT28
  ACJRPX_09330 (MurG) [XMG30039.1]
GT30
  ACJRPX_06605 [XMG29550.1]
GT51
  ACJRPX_08700 (MtgA) [XMG29931.1]
  ACJRPX_03370 [XMG30708.1]
  ACJRPX_05905 (MrcB) [XMG31065.1]
GT107+GT107
  ACJRPX_00250 [XMG30169.1]
GT119
  ACJRPX_04950 (RodA) [XMG29266.1]
  ACJRPX_01125 (FtsW) [XMG30325.1]
CE11
  ACJRPX_09285 (LpxC) [XMG30030.1]
CBM50
  ACJRPX_00930 [XMG30292.1]
  ACJRPX_04650 [XMG30921.1]
  ACJRPX_02680 (LysM) [XMG30591.1]
  ACJRPX_08680 [XMG29928.1]
CBM50+CBM50+CBM50
  ACJRPX_06920 [XMG29608.1]

Together, these records describe Lwoffella lincolnii CCUG 52988.